L-threonine biosynthesis in Amphiprion ocellaris

Class: Amino-acid biosynthesis. Proteins placed by automatic annotation (unreviewed entries).

Member: L-serine ammonia-lyase (EC 4.3.1.17). Genes: THNSL2 (A0A3Q1BNW8)
  L-serine = pyruvate + NH4(+) [RHEA:19169]
